Organism: Zea mays CML247
Source: MaizeGDB_E2P2_CML247 E2P2 pathway table (computationally predicted pathway/genome database)

Steps:
1. L-tryptophan + dioxygen => N-Formyl-L-kynurenine (EC 1.13.11.11, 1.13.11.52)
   no enzyme is linked to this step in the database
2. N-Formyl-L-kynurenine + H2O => L-kynurenine + formate + H+ (EC 3.5.1.9)
   enzyme: arylformamidase, encoded by Zm00023ab212420, Zm00023ab241410, Zm00023ab316470
3. L-kynurenine + dioxygen + NADPH + H+ => 3-hydroxy-L-kynurenine + H2O + NADP+ (EC 1.14.13.9)
   no enzyme is linked to this step in the database
4. 3-hydroxy-L-kynurenine + H2O => H+ + 3-hydroxyanthranilate + L-alanine (EC 3.7.1.3)
   no enzyme is linked to this step in the database
5. 3-hydroxyanthranilate + dioxygen => H+ + 2-amino-3-carboxymuconate-6-semialdehyde (EC 1.13.11.6)
   no enzyme is linked to this step in the database

Genes (3): Zm00023ab212420, Zm00023ab241410, Zm00023ab316470

The pathway described above is: L-tryptophan degradation to 2-amino-3-carboxymuconate semialdehyde

Identifier: PWY-5651
Pathway class: L-tryptophan Degradation
Linked pathways: 2-amino-3-carboxymuconate-6-semialdehyde -> NAD biosynthesis from 2-amino-3-carboxymuconate semialdehyde
Evidence in the reference record: computational

Summary (from the reference record of this pathway):
This upstream portion of tryptophan degradation is found in many eukaryotes (iincluding all metazoa) and some prokaryotes. The compound aminocarboxymuconate semialdehyde, at which this pathway ends, is a branching point: it can be processed via 2-oxoadipate to be completely degraded to acetyl-CoA and ammonia, it can be channeled to form quinolinate, a precursor for NAD, or, as is the case in certain bacteria, it can be degraded via 2-ketopentenoate.

In mammals this pathway occurs in the cytoplasm.
